EMBL GEMs Salinicoccus carnicancri Crm: Valine, leucine, and isoleucine metabolism
Organism: Salinicoccus carnicancri Crm
17 reactions and 11 genes.
The model file names no subsystems; reactions are grouped by the subsystem or pathway that their identifiers have in BiGG, VMH, KEGG or MetaCyc, so a group may be only a fragment of its pathway.

1. Acetolactate synthase (ACLS), EC 2.2.1.6
   H+ + 2 Pyruvate => (S)-2-Acetolactate + CO2  (cytosol)
   Genes: WP_017548410.1 and WP_040608728.1

2. Ketol-acid reductoisomerase (2,3-dihydroxy-3-methylbutanoate) (KARA1), EC 1.1.1.86
   (R)-2,3-Dihydroxy-3-methylbutanoate + NADP+ <=> (S)-2-Acetolactate + H+ + NADPH  (cytosol)
   Genes: WP_017548411.1

3. Dihydroxy-acid dehydratase (2,3-dihydroxy-3-methylbutanoate) (DHAD1), EC 4.2.1.9
   (R)-2,3-Dihydroxy-3-methylbutanoate => 3-Methyl-2-oxobutanoate + H2O  (cytosol)
   Genes: WP_017548408.1

4. 2-isopropylmalate synthase (IPPS), EC 2.3.3.13
   3-Methyl-2-oxobutanoate + Acetyl-CoA + H2O => 3-Carboxy-3-hydroxy-4-methylpentanoate + CoA + H+  (cytosol)
   Genes: WP_017548412.1

5. 2-isopropylmalate hydratase (IPPMIb), EC 4.2.1.33
   2-Isopropylmaleate + H2O <=> 3-Carboxy-3-hydroxy-4-methylpentanoate  (cytosol)
   Genes: WP_017548414.1 and WP_017548415.1

6. Valine dehydrogenase (VALDHr), EC 1.4.1.23, 1.4.1.9
   H2O + NAD+ + L-Valine <=> 3-Methyl-2-oxobutanoate + H+ + NADH + Ammonium  (cytosol)
   Genes: WP_017548893.1

7. Valine transaminase (VALTA), EC 2.6.1.6
   2-Oxoglutarate + L-Valine <=> 3-Methyl-2-oxobutanoate + L-Glutamate  (cytosol)
   Genes: WP_017549722.1

8. Isoleucine transaminase (ILETA), EC 2.6.1.42
   2-Oxoglutarate + L-Isoleucine <=> (S)-3-Methyl-2-oxopentanoate + L-Glutamate  (cytosol)
   Genes: WP_017549722.1

9. Leucine transaminase (LEUTA), EC 2.6.1.67
   2-Oxoglutarate + L-Leucine <=> 4-Methyl-2-oxopentanoate + L-Glutamate  (cytosol)
   Genes: WP_017549722.1

10. L leucine dehydrogenase (LLEUDr), EC 1.4.1.9
   H2O + L-Leucine + NAD+ <=> 4-Methyl-2-oxopentanoate + H+ + NADH + Ammonium  (cytosol)
   Genes: WP_017548893.1

11. 3-isopropylmalate dehydrogenase (IPMD), EC 1.1.1.85
   3-Carboxy-2-hydroxy-4-methylpentanoate + NAD+ => 3-Carboxy-4-methyl-2-oxopentanoate + H+ + NADH  (cytosol)
   Genes: WP_017548413.1

12. 2-Oxo-4-methyl-3-carboxypentanoate decarboxylation (OMCDC), EC 1.1.1.85
   3-Carboxy-4-methyl-2-oxopentanoate + H+ => 4-Methyl-2-oxopentanoate + CO2  (cytosol)
   Genes: none (spontaneous)

13. 3-isopropylmalate dehydratase (IPPMIa), EC 4.2.1.33
   3-Carboxy-2-hydroxy-4-methylpentanoate <=> 2-Isopropylmaleate + H2O  (cytosol)
   Genes: WP_017548414.1 and WP_017548415.1

14. L-threonine deaminase (THRD_L), EC 4.3.1.19
   L-Threonine => 2-Oxobutanoate + Ammonium  (cytosol)
   Genes: WP_017548416.1

15. 2-aceto-2-hydroxybutanoate synthase (ACHBS), EC 2.2.1.6
   2-Oxobutanoate + H+ + Pyruvate => (S)-2-Aceto-2-hydroxybutanoate + CO2  (cytosol)
   Genes: WP_017548410.1 and WP_040608728.1

16. Ketol-acid reductoisomerase (2-Acetolactate) (KARA2), EC 1.1.1.86
   (S)-2-Aceto-2-hydroxybutanoate + H+ + NADPH <=> (R)-2,3-Dihydroxy-3-methylpentanoate + NADP+  (cytosol)
   Genes: WP_017548411.1

17. Dihydroxy-acid dehydratase (2,3-dihydroxy-3-methylpentanoate) (DHAD2), EC 4.2.1.9
   (R)-2,3-Dihydroxy-3-methylpentanoate => (S)-3-Methyl-2-oxopentanoate + H2O  (cytosol)
   Genes: WP_017548408.1